Menaquinone biosynthesis in Prosthecochloris marina

Class: Quinol/quinone metabolism. Proteins placed by automatic annotation (unreviewed entries).

Sub-pathway: menaquinol from 1,4-dihydroxy-2-naphthoate
Step 1 of 2: 1,4-dihydroxy-2-naphthoate polyprenyltransferase (EC 2.5.1.74). Genes: menA (CR164_10150, A0A317T3N5)
  an all-trans-polyprenyl diphosphate + 1,4-dihydroxy-2-naphthoate + H(+) = a 2-demethylmenaquinol + CO2 + diphosphate [RHEA:26478]
Step 2 of 2: demethylmenaquinone methyltransferase (EC 2.1.1.163). Genes: menG (CR164_04340, A0A317T689)
  a 2-demethylmenaquinol + S-adenosyl-L-methionine = a menaquinol + S-adenosyl-L-homocysteine + H(+) [RHEA:42640]

Not placed at a step:
Member: isochorismate synthase (EC 5.4.4.2). Genes: menF (CR164_02695, A0A317T7M4)
  chorismate = isochorismate [RHEA:18985]
Member: 2-succinyl-5-enolpyruvyl-6-hydroxy-3-cyclohexene-1-carboxylic-acid synthase (EC 2.2.1.9). Genes: menD (CR164_02700, A0A317T7X6)
  isochorismate + 2-oxoglutarate + H(+) = 5-enolpyruvoyl-6-hydroxy-2-succinyl-cyclohex-3-ene-1-carboxylate + CO2 [RHEA:25593]
Member: 2-succinyl-6-hydroxy-2,4-cyclohexadiene-1-carboxylate synthase (EC 4.2.99.20). Genes: menH (CR164_02705, A0A317TAL0)
  5-enolpyruvoyl-6-hydroxy-2-succinyl-cyclohex-3-ene-1-carboxylate = (1R,6R)-6-hydroxy-2-succinyl-cyclohexa-2,4-diene-1-carboxylate + pyruvate [RHEA:25597]
Member: 1,4-dihydroxy-2-naphthoyl-CoA synthase (EC 4.1.3.36). Genes: menB (CR164_02710, A0A317TA21)
  2-succinylbenzoyl-CoA + H(+) = 1,4-dihydroxy-2-naphthoyl-CoA + H2O [RHEA:26562]
